Organism: Vaccinium macrocarpon
Source: MapMan bin assignment (PLAZA 5.0)

Genes assigned to this bin (2):
- vmacro07948
- vmacro15172

MapMan bin: Carbohydrate metabolism > galactose metabolism > D-galactokinase
Identifier: 3.7.1
Parent bin: Carbohydrate metabolism > galactose metabolism
